Organism: Solanum lycopersicum
Source: MapMan bin assignment (MapMan store resource 539)

Genes assigned to this bin (1):
- LOC101260483 (mitochondrial import receptor subunit TOM6 homolog)

MapMan bin: Protein translocation > mitochondrion > outer mitochondrion membrane TOM translocation system > regulatory component Tom6
Identifier: 23.2.1.6
Parent bin: Protein translocation > mitochondrion > outer mitochondrion membrane TOM translocation system
